Pathway: Sulfur metabolism - Ligilactobacillus animalis
KEGG pathway lani00920
Organism: Ligilactobacillus animalis (Prokaryotes > Bacteria > Bacilli > Ligilactobacillus)
Projected from a reference pathway through KEGG orthologs, so not all of it need apply to this organism.
Only part of this genome's gene assignments is listed here.
Class: Metabolism > Energy metabolism

Sulfur is an essential element for life and the metabolism of organic sulfur compounds plays an important role in the global sulfur cycle. Sulfur occurs in various oxidation states ranging from +6 in sulfate to -2 in sulfide (H2S). Sulfate reduction can occur in both an energy consuming assimilatory pathway and an energy producing dissimilatory pathway. The assimilatory pathway, which is found in a wide range of organisms, produces reduced sulfur compounds for the biosynthesis of S-containing amino acids and does not lead to direct excretion of sulfide. In the dissimilatory pathway, which is restricted to obligatory anaerobic bacterial and archaeal lineages, sulfate (or sulfur) is the terminal electron acceptor of the respiratory chain producing large quantities of inorganic sulfide. Both pathways start from the activation of sulfate by reaction with ATP to form adenylyl sulfate (APS). In the assimilatory pathway APS is converted to 3'-phosphoadenylyl sulfate (PAPS) and then reduced to sulfite, and sulfite is further reduced to sulfide by the assimilatory sulfite reductase. In the dissimilatory pathway APS is directly reduced to sulfite, and sulfite is further reduced to sulfide by the dissimilatory sulfite reductase. The capacity for oxidation of sulfur is quite widespread among bacteria and archaea, comprising phototrophs and chemolithoautotrophs. The SOX (sulfur-oxidation) system is a well-known sulfur oxidation pathway and is found in both photosynthetic and non-photosynthetic sulfur-oxidizing bacteria. Green sulfur bacteria and purple sulfur bacteria carry out anoxygenic photosynthesis with reduced sulfur compounds such as sulfide and elemental sulfur, as well as thiosulfate (in some species with the SOX system), as the electron donor for photoautotrophic growth. In some chemolithoautotrophic sulfur oxidizers (such as Thiobacillus denitrificans), it has been suggested that dissimilatory sulfur reduction enzymes operate in the reverse direction, forming a sulfur oxidation pathway from sulfite to APS and then to sulfate.

Cysteine biosynthesis, serine => cysteine (module M00021, complete in this genome)
Step 1: L-Serine => O-Acetyl-L-serine. L-Serine + Acetyl-CoA <=> O-Acetyl-L-serine + CoA (R00586, EC 2.3.1.30). Catalysed by serine O-acetyltransferase: FAX13_00300.
Step 2: O-Acetyl-L-serine + Hydrogen sulfide => L-Cysteine. O-Acetyl-L-serine + Hydrogen sulfide <=> L-Cysteine + Acetate (R00897, EC 2.5.1.47). Catalysed by cysteine synthase: cysK (FAX13_00305), FAX13_08090.

Further reactions
* 3'-Phosphoadenylyl sulfate => Adenylyl sulfate. 3'-Phosphoadenylyl sulfate + H2O <=> Adenylyl sulfate + Orthophosphate (R00508, EC 3.1.3.7). Catalysed by bifunctional oligoribonuclease and PAP phosphatase NrnA: FAX13_03240.

Modules complete in this genome
* Cysteine biosynthesis, serine => cysteine (M00021)
